A KEGG organism pathway
Organism: Zunongwangia profunda (Prokaryotes > Bacteria > Bacteroidota > Zunongwangia)
Projected from a reference pathway through KEGG orthologs, so not all of it need apply to this organism.

## Reaction sequence 1 (genes listed for only part of it)
Step 1: UDP-N-acetyl-alpha-D-glucosamine => UDP-3-O-(3-hydroxytetradecanoyl)-N-acetylglucosamine. (3R)-3-Hydroxytetradecanoyl-[acyl-carrier protein] + UDP-N-acetyl-alpha-D-glucosamine <=> Acyl-carrier protein + UDP-3-O-(3-hydroxytetradecanoyl)-N-acetylglucosamine (R04567, EC 2.3.1.129). Catalysed by UDP-N-acetylglucosamine acyltransferase: ZPR_2366.
Step 2: UDP-3-O-(3-hydroxytetradecanoyl)-N-acetylglucosamine => UDP-3-O-(3-hydroxytetradecanoyl)-D-glucosamine. UDP-3-O-(3-hydroxytetradecanoyl)-N-acetylglucosamine + H2O <=> UDP-3-O-(3-hydroxytetradecanoyl)-D-glucosamine + Acetate (R04587, EC 3.5.1.108). Catalysed by UDP-3-O-[3-hydroxymyristoyl] N-acetylglucosamine deacetylase / 3-hydroxyacyl-[acyl-carrier-protein] dehydratase: ZPR_2365.
Step 3: UDP-3-O-(3-hydroxytetradecanoyl)-D-glucosamine => UDP-2,3-bis(3-hydroxytetradecanoyl)glucosamine. UDP-3-O-(3-hydroxytetradecanoyl)-D-glucosamine + (3R)-3-Hydroxytetradecanoyl-[acyl-carrier protein] <=> UDP-2,3-bis(3-hydroxytetradecanoyl)glucosamine + Acyl-carrier protein (R04550, EC 2.3.1.191). Catalysed by UDP-3-O-[3-hydroxymyristoyl] glucosamine N-acyltransferase: ZPR_2364, ZPR_2368.
Step 4: UDP-2,3-bis(3-hydroxytetradecanoyl)glucosamine => Lipid X. UDP-2,3-bis(3-hydroxytetradecanoyl)glucosamine + H2O <=> UMP + Lipid X (R04549, EC 3.6.1.54). Catalysed by UDP-2,3-diacylglucosamine hydrolase: ZPR_0132.
Step 5: UDP-2,3-bis(3-hydroxytetradecanoyl)glucosamine + Lipid X => Lipid A disaccharide. UDP-2,3-bis(3-hydroxytetradecanoyl)glucosamine + Lipid X <=> UDP + Lipid A disaccharide (R04606, EC 2.4.1.182). Catalysed by lipid-A-disaccharide synthase: ZPR_0653.
Step 6: Lipid A disaccharide => 2,3,2'3'-Tetrakis(3-hydroxytetradecanoyl)-D-glucosaminyl-1,6-beta-D-glucosamine 1,4'-bisphosphate. ATP + Lipid A disaccharide <=> ADP + 2,3,2'3'-Tetrakis(3-hydroxytetradecanoyl)-D-glucosaminyl-1,6-beta-D-glucosamine 1,4'-bisphosphate (R04657, EC 2.7.1.130). Catalysed by tetraacyldisaccharide 4'-kinase: ZPR_3752.
Step 7: 2,3,2'3'-Tetrakis(3-hydroxytetradecanoyl)-D-glucosaminyl-1,6-beta-D-glucosamine 1,4'-bisphosphate => 3-Deoxy-D-manno-octulosonyl-lipid IV(A). 2,3,2'3'-Tetrakis(3-hydroxytetradecanoyl)-D-glucosaminyl-1,6-beta-D-glucosamine 1,4'-bisphosphate + CMP-3-deoxy-D-manno-octulosonate <=> 3-Deoxy-D-manno-octulosonyl-lipid IV(A) + CMP (R04658, EC 2.4.99.12). Catalysed by 3-deoxy-D-manno-octulosonic-acid transferase: ZPR_3685.
Step 8: 3-Deoxy-D-manno-octulosonyl-lipid IV(A) => KDO2-lipid IVA. 3-Deoxy-D-manno-octulosonyl-lipid IV(A) + CMP-3-deoxy-D-manno-octulosonate <=> KDO2-lipid IVA + CMP (R05074, EC 2.4.99.13). Catalysed by 3-deoxy-D-manno-octulosonic-acid transferase: ZPR_3685.
Step 9: KDO2-lipid IVA => Lauroyl-KDO2-lipid IV(A). Dodecanoyl-[acyl-carrier protein] + KDO2-lipid IVA <=> Lauroyl-KDO2-lipid IV(A) + Acyl-carrier protein (R05146, EC 2.3.1.241). Catalysed by Kdo2-lipid IVA lauroyltransferase/acyltransferase: ZPR_1737.
Step 10: Lauroyl-KDO2-lipid IV(A) => KDO2-lipid A. Reaction R05075. No gene is listed for this step.

## Further reactions
  4'-Dephosphorylated 1-PEtN-KDO-lipid A => H. pylori KDO-lipid A. 4'-Dephosphorylated 1-PEtN-KDO-lipid A + H2O <=> H. pylori KDO-lipid A + (R)-3-(Tetradecanoyloxy)hexadecanoic acid (R12204, EC 3.1.1.-). Catalysed by lipid A 3-O-deacylase: ZPR_4201.
  KDO2-lipid A => 3'-O-Deacylated KDO2-lipid A. KDO2-lipid A + H2O <=> 3'-O-Deacylated KDO2-lipid A + (R)-3-(Tetradecanoyloxy)tetradecanoic acid (R12196, EC 3.1.1.-). Catalysed by lipid A 3-O-deacylase: ZPR_4201.
  D-Arabinose 5-phosphate => 3-Deoxy-D-manno-octulosonate 8-phosphate. 3-Deoxy-D-manno-octulosonate 8-phosphate + Orthophosphate <=> Phosphoenolpyruvate + D-Arabinose 5-phosphate + H2O (R03254, EC 2.5.1.55). Catalysed by 2-dehydro-3-deoxyphosphooctonate aldolase (KDO 8-P synthase): ZPR_3528.
  3-Deoxy-D-manno-octulosonate 8-phosphate => 3-Deoxy-D-manno-octulosonate. 3-Deoxy-D-manno-octulosonate 8-phosphate + H2O <=> 3-Deoxy-D-manno-octulosonate + Orthophosphate (R03350, EC 3.1.3.45). Catalysed by 3-deoxy-D-manno-octulosonate 8-phosphate phosphatase (KDO 8-P phosphatase): ZPR_2325.
  3-Deoxy-D-manno-octulosonate => CMP-3-deoxy-D-manno-octulosonate. CTP + 3-Deoxy-D-manno-octulosonate <=> Diphosphate + CMP-3-deoxy-D-manno-octulosonate (R03351, EC 2.7.7.38). Catalysed by 3-deoxy-manno-octulosonate cytidylyltransferase (CMP-KDO synthetase): ZPR_2312.
  Octadecanoyl-[acyl-carrier protein] + H. pylori KDO2-lipid IVA <=> Stearoyl-KDO2-lipid IVA + Acyl-carrier protein (R12193, EC 2.3.1.-). Catalysed by Kdo2-lipid IVA lauroyltransferase/acyltransferase: ZPR_1737.
  D-Arabinose 5-phosphate <=> D-Ribulose 5-phosphate (R01530, EC 5.3.1.13). Catalysed by arabinose-5-phosphate isomerase: ZPR_1134.
  3-Deoxy-D-manno-octulosonyl-lipid IV(A) + CMP-3-deoxy-D-manno-octulosonate <=> Di[3-deoxy-D-manno-octulosonyl]-lipid IV(A) + CMP (R06285, EC 2.4.99.13). Catalysed by 3-deoxy-D-manno-octulosonic-acid transferase: ZPR_3685.

## Other genes on the map
  ZPR_3099: RfaF-like lipopolysaccharide core biosynthesis glycosyl transferase [K02843; EC 2.4.99.24]

This pathway is Lipopolysaccharide biosynthesis - Zunongwangia profunda.
KEGG pathway zpr00540
Class: Metabolism > Glycan biosynthesis and metabolism

Lipopolysaccharide (LPS) is the major component of the outer membrane of Gram-negative bacteria consisting of three domains: a hydrophobic anchor called lipid A, a non-repeating core oligosaccharide (OS) and a repetitive glycan polymer called O-antigen or O-polysaccharide (O-PS). The enzymes for the biosynthesis of lipid A are well conserved among Gram-negative bacterial species. The core OS connecting lipid A with O-antigen is divided into inner and outer parts. Five core types, K-12 and R1-R4, are identified in Escherichia coli, with the common inner part composed of Kdo (ketodeoxyoctulosonic acid) and Hep (heptose) residues and the outer part made of various sugar residues. O-antigen is the most variable part used for serotyping of pathogenic Escherichia coli, where about 170 types are known. All three domains are involved in toxicity, pathogenicity, antimicrobial resistance and other activities.
